Pathway: Peptidoglycan biosynthesis - Erysipelothrix sp. HDW6C
KEGG pathway erd00550
Organism: Erysipelothrix sp. HDW6C (Prokaryotes > Bacteria > other Bacillota > Erysipelothrix)
Genes are placed on KEGG's reference pathway by orthology. The organism may not use every step.
Class: Metabolism > Glycan biosynthesis and metabolism

Peptidoglycan is a macromolecule made of long aminosugar strands cross-linked by short peptides. It forms the cell wall in bacteria surrounding the cytoplasmic membrane. The glycan strands are typically comprised of repeating N-acetylglucosamine (GlcNAc) and N-acetylmuramic acid (MurNAc) disaccharides. Each MurNAc is linked to a peptide of three to five amino acid residues. Disaccharide subunits are first assembled on the cytoplasmic side of the bacterial membrane on a polyisoprenoid anchor (lipid I and II). Polymerization of disaccharide subunits by transglycosylases and cross-linking of glycan strands by transpeptidases occur on the other side of the membrane. Bacterial cell wall biosynthesis inhibitors form a major class of antibiotics.

Reactions:
  UDP-N-acetyl-alpha-D-glucosamine => UDP-N-acetyl-3-(1-carboxyvinyl)-D-glucosamine. Phosphoenolpyruvate + UDP-N-acetyl-alpha-D-glucosamine <=> UDP-N-acetyl-3-(1-carboxyvinyl)-D-glucosamine + Orthophosphate (R00660, EC 2.5.1.7). Catalysed by UDP-N-acetylglucosamine 1-carboxyvinyltransferase: G7062_01260.
  UDP-N-acetyl-3-(1-carboxyvinyl)-D-glucosamine => UDP-N-acetylmuramate. UDP-N-acetylmuramate + NAD+ <=> UDP-N-acetyl-3-(1-carboxyvinyl)-D-glucosamine + NADH + H+ (R03191, EC 1.3.1.98). Catalysed by UDP-N-acetylmuramate dehydrogenase: murB (G7062_08730).
  UDP-N-acetylmuramate => UDP-N-acetylmuramoyl-L-alanine. ATP + UDP-N-acetylmuramate + L-Alanine <=> ADP + Orthophosphate + UDP-N-acetylmuramoyl-L-alanine (R03193, EC 6.3.2.8). Catalysed by UDP-N-acetylmuramate--alanine ligase: murC (G7062_08495).
  UDP-N-acetylmuramoyl-L-alanine => UDP-N-acetylmuramoyl-L-alanyl-D-glutamate. ATP + UDP-N-acetylmuramoyl-L-alanine + D-Glutamate <=> ADP + Orthophosphate + UDP-N-acetylmuramoyl-L-alanyl-D-glutamate (R02783, EC 6.3.2.9). Catalysed by UDP-N-acetylmuramoylalanine--D-glutamate ligase: murD (G7062_08695).
  UDP-N-acetylmuramoyl-L-alanyl-gamma-D-glutamyl-L-lysine + D-Alanyl-D-alanine => UDPMurNAc(oyl-L-Ala-D-gamma-Glu-L-Lys-D-Ala-D-Ala). ATP + UDP-N-acetylmuramoyl-L-alanyl-gamma-D-glutamyl-L-lysine + D-Alanyl-D-alanine <=> ADP + Orthophosphate + UDPMurNAc(oyl-L-Ala-D-gamma-Glu-L-Lys-D-Ala-D-Ala) (R04573, EC 6.3.2.10). Catalysed by UDP-N-acetylmuramoyl-tripeptide--D-alanyl-D-alanine ligase: murF (G7062_06640).
  UDPMurNAc(oyl-L-Ala-D-gamma-Glu-L-Lys-D-Ala-D-Ala) + di-trans,poly-cis-Undecaprenyl phosphate => MurAc(oyl-L-Ala-D-gamma-Glu-L-Lys-D-Ala-D-Ala)-diphospho-undecaprenol. UDPMurNAc(oyl-L-Ala-D-gamma-Glu-L-Lys-D-Ala-D-Ala) + di-trans,poly-cis-Undecaprenyl phosphate <=> UMP + MurAc(oyl-L-Ala-D-gamma-Glu-L-Lys-D-Ala-D-Ala)-diphospho-undecaprenol (R05629, EC 2.7.8.13). Catalysed by phospho-N-acetylmuramoyl-pentapeptide-transferase: G7062_08700.
  MurAc(oyl-L-Ala-D-gamma-Glu-L-Lys-D-Ala-D-Ala)-diphospho-undecaprenol => Undecaprenyl-diphospho-N-acetylmuramoyl-(N-acetylglucosamine)-L-alanyl-gamma-D-glutamyl-L-lysyl-D-alanyl-D-alanine. MurAc(oyl-L-Ala-D-gamma-Glu-L-Lys-D-Ala-D-Ala)-diphospho-undecaprenol + UDP-N-acetyl-alpha-D-glucosamine <=> Undecaprenyl-diphospho-N-acetylmuramoyl-(N-acetylglucosamine)-L-alanyl-gamma-D-glutamyl-L-lysyl-D-alanyl-D-alanine + UDP (R05662, EC 2.4.1.227). Catalysed by UDP-N-acetylglucosamine--N-acetylmuramyl-(pentapeptide) pyrophosphoryl-undecaprenol N-acetylglucosamine transferase: G7062_07250.
  UDP-N-acetylmuramoyl-L-alanyl-D-glutamate => UDP-N-acetylmuramoyl-L-alanyl-gamma-D-glutamyl-meso-2,6-diaminopimelate. ATP + UDP-N-acetylmuramoyl-L-alanyl-D-glutamate + meso-2,6-Diaminoheptanedioate <=> ADP + Orthophosphate + UDP-N-acetylmuramoyl-L-alanyl-gamma-D-glutamyl-meso-2,6-diaminopimelate (R02788, EC 6.3.2.13). Catalysed by UDP-N-acetylmuramoyl-L-alanyl-D-glutamate--2,6-diaminopimelate ligase: G7062_07715.
  UDP-N-acetylmuramoyl-L-alanyl-gamma-D-glutamyl-meso-2,6-diaminopimelate + D-Alanyl-D-alanine => UDP-N-acetylmuramoyl-L-alanyl-D-glutamyl-6-carboxy-L-lysyl-D-alanyl-D-alanine. ATP + UDP-N-acetylmuramoyl-L-alanyl-gamma-D-glutamyl-meso-2,6-diaminopimelate + D-Alanyl-D-alanine <=> ADP + Orthophosphate + UDP-N-acetylmuramoyl-L-alanyl-D-glutamyl-6-carboxy-L-lysyl-D-alanyl-D-alanine (R04617, EC 6.3.2.10). Catalysed by UDP-N-acetylmuramoyl-tripeptide--D-alanyl-D-alanine ligase: murF.
  UDP-N-acetylmuramoyl-L-alanyl-D-glutamyl-6-carboxy-L-lysyl-D-alanyl-D-alanine + di-trans,poly-cis-Undecaprenyl phosphate => Undecaprenyl-diphospho-N-acetylmuramoyl-L-alanyl-D-glutamyl-meso-2,6-diaminopimeloyl-D-alanyl-D-alanine. UDP-N-acetylmuramoyl-L-alanyl-D-glutamyl-6-carboxy-L-lysyl-D-alanyl-D-alanine + di-trans,poly-cis-Undecaprenyl phosphate <=> UMP + Undecaprenyl-diphospho-N-acetylmuramoyl-L-alanyl-D-glutamyl-meso-2,6-diaminopimeloyl-D-alanyl-D-alanine (R05630, EC 2.7.8.13). Catalysed by phospho-N-acetylmuramoyl-pentapeptide-transferase: G7062_08700.
  Undecaprenyl-diphospho-N-acetylmuramoyl-L-alanyl-D-glutamyl-meso-2,6-diaminopimeloyl-D-alanyl-D-alanine => Undecaprenyl-diphospho-N-acetylmuramoyl-(N-acetylglucosamine)-L-alanyl-D-glutamyl-meso-2,6-diaminopimeloyl-D-alanyl-D-alanine. Undecaprenyl-diphospho-N-acetylmuramoyl-L-alanyl-D-glutamyl-meso-2,6-diaminopimeloyl-D-alanyl-D-alanine + UDP-N-acetyl-alpha-D-glucosamine <=> Undecaprenyl-diphospho-N-acetylmuramoyl-(N-acetylglucosamine)-L-alanyl-D-glutamyl-meso-2,6-diaminopimeloyl-D-alanyl-D-alanine + UDP (R05032, EC 2.4.1.227). Catalysed by UDP-N-acetylglucosamine--N-acetylmuramyl-(pentapeptide) pyrophosphoryl-undecaprenol N-acetylglucosamine transferase: G7062_07250.
  UDP-N-acetyl-3-(1-carboxyvinyl)-D-glucosamine => UDP-N-acetylmuramate. UDP-N-acetylmuramate + NADP+ <=> UDP-N-acetyl-3-(1-carboxyvinyl)-D-glucosamine + NADPH + H+ (R03192, EC 1.3.1.98). Catalysed by UDP-N-acetylmuramate dehydrogenase: murB.
  di-trans,poly-cis-Undecaprenol => di-trans,poly-cis-Undecaprenyl phosphate. ATP + di-trans,poly-cis-Undecaprenol <=> ADP + di-trans,poly-cis-Undecaprenyl phosphate (R05626, EC 2.7.1.66). Catalysed by undecaprenol kinase: G7062_07650.
  trans,trans-Farnesyl diphosphate => di-trans,poly-cis-Undecaprenyl diphosphate. trans,trans-Farnesyl diphosphate + 8 Isopentenyl diphosphate <=> di-trans,poly-cis-Undecaprenyl diphosphate + 8 Diphosphate (R06447, EC 2.5.1.31). Catalysed by undecaprenyl diphosphate synthase: G7062_06590.
  di-trans,poly-cis-Undecaprenyl diphosphate => di-trans,poly-cis-Undecaprenyl phosphate. di-trans,poly-cis-Undecaprenyl diphosphate + H2O <=> di-trans,poly-cis-Undecaprenyl phosphate + Orthophosphate (R05627, EC 3.6.1.27). Catalysed by undecaprenyl-diphosphatase: G7062_09920; undecaprenyl-diphosphatase: G7062_02115.

Other genes on the map:
  G7062_06725: transglycosylase domain-containing protein [K03814; EC 2.4.99.28]
  G7062_06660: penicillin-binding protein [K05366; EC 2.4.99.28, 3.4.16.4]
  G7062_08705: penicillin-binding protein [K08724]
  G7062_07605: penicillin-binding protein 2 [K21465]
  G7062_06560: D-alanyl-D-alanine carboxypeptidase [K07258; EC 3.4.16.4]
  G7062_03900: M15 family metallopeptidase [K07260; EC 3.4.17.14]
